Organism: Kouleothrix aurantiaca. Proteins placed by automatic annotation (unreviewed entries).

Sub-pathway: (R,R)-butane-2,3-diol from pyruvate
Step 2 of 3: acetolactate decarboxylase (EC 4.1.1.5). Genes: SE17_16710 (A0A0P9HCK7)
  (2S)-2-acetolactate + H(+) = (R)-acetoin + CO2 [RHEA:21580]

Pathway: (R,R)-butane-2,3-diol biosynthesis (polyol metabolism) in Kouleothrix aurantiaca.
